Siroheme biosynthesis in Arenibacter echinorum

Class: Porphyrin-containing compound metabolism. Proteins placed by automatic annotation (unreviewed entries).

Sub-pathway: sirohydrochlorin from precorrin-2
Step 1 of 1: precorrin-2 dehydrogenase (EC 1.3.1.76). Genes: LV92_02318 (A0A327R3Y6)
  precorrin-2 + NAD(+) = sirohydrochlorin + NADH + 2 H(+) [RHEA:15613]
